Pyridoxal 5'-phosphate biosynthesis in Microthyrium microscopicum

Class: Cofactor biosynthesis. Proteins placed by automatic annotation (unreviewed entries).

Member: pyridoxal 5'-phosphate synthase (glutamine hydrolyzing) (EC 4.3.3.6). Genes: BT63DRAFT_401434 (A0A6A6UAS5)
  aldehydo-D-ribose 5-phosphate + D-glyceraldehyde 3-phosphate + L-glutamine = pyridoxal 5'-phosphate + L-glutamate + phosphate + 3 H2O + H(+) [RHEA:31507]
